Protein biosynthesis > translation initiation > Pre-Initiation Complex (PIC) module > eIF3 mRNA-to-PIC binding complex > component eIF3h
Arabidopsis thaliana, MapMan bin assignment (MapMan store resource 532)

Identifier: 17.3.1.3.8
Parent bin: Protein biosynthesis > translation initiation > Pre-Initiation Complex (PIC) module > eIF3 mRNA-to-PIC binding complex

Genes assigned to this bin (1):
- TIF3H1 (translation initiation factor 3 subunit H1)
